Phytyl-PP biosynthesis

Organism: Gossypium raimondii
Source: Plant Reactome R-GRA-1119602; GO: phytyl diphosphate biosynthetic process (GO:0033521)

Inferred computationally, by protein orthology, from the curated rice pathway; names of forms and residue numbers follow that pathway's proteins.

Part of: Secondary metabolism

Steps in order:

(1) geranylgeranyl diphosphate+NADPH->dihydrogeranylgeranyl-PP+NADP+
geranylgeranyl diphosphate + NADPH → dihydrogeranylgeranyl-PP + NADP+
Compartment: plastid stroma
Catalysed by: LOC105788420, oxidoreductase activity, acting on the CH-CH group of donors, NAD or NADP as acceptor (EC 1.3.1)
Where:
  geranylgeranyl diphosphate = 2-trans,6-trans,10-trans-geranylgeranyl diphosphate
Leads to: step 2

(2) dihydrogeranylgeranyl-PP+NADPH->tetrahydrogeranylgeranyl-PP+NADP+
NADPH + dihydrogeranylgeranyl-PP → tetrahydrogeranylgeranyl-PP + NADP+
Compartment: plastid stroma
Catalysed by: LOC105788420, oxidoreductase activity, acting on the CH-CH group of donors, NAD or NADP as acceptor (EC 1.3.1)
Leads to: step 3

(3) tetrahydrogeranylgeranyl-PP+NADPH->phytyl-PP+NADP+
tetrahydrogeranylgeranyl-PP + NADPH → phytyl-PP + NADP+
Compartment: plastid stroma
Catalysed by: LOC105788420, oxidoreductase activity, acting on the CH-CH group of donors, NAD or NADP as acceptor (EC 1.3.1)
Where:
  phytyl-PP = (E)-3,7,11,15-tetramethylhexadec-2-en-1-yl diphosphate

Genes (1): LOC105788420